Organism: Pan troglodytes

Receptors in cell-cell communication lists:
- EDNRA: listed by ConnectomeDB2025; inferred from the human pair; PMID 10770212, 7647976, 9082970
- EDNRB: listed by ConnectomeDB2025; inferred from the human pair; PMID 12972292, 1713452, 2175397, 7524189

Ligand: EDN1